Selenocompound metabolism - Paenibacillus bovis
KEGG pathway pbv00450
Organism: Paenibacillus bovis (Prokaryotes > Bacteria > Bacilli > Paenibacillus)
The steps and any description are KEGG's general ones. This genome's genes are matched to them by orthology.
Class: Metabolism > Metabolism of other amino acids

Reactions
  L-Selenocysteine => L-Alanine + Hydrogen selenide. L-Selenocysteine + Reduced acceptor <=> Hydrogen selenide + L-Alanine + Acceptor (R03599, EC 4.4.1.16). Catalysed by cysteine desulfurase / selenocysteine lyase: AR543_09730.
  Hydrogen selenide => Selenophosphoric acid. ATP + Hydrogen selenide + H2O <=> AMP + Selenophosphoric acid + Orthophosphate (R03595, EC 2.7.9.3). Catalysed by selenide, water dikinase: AR543_06740.
  L-Seryl-tRNA(Sec) + Selenophosphoric acid => L-Selenocysteinyl-tRNA(Sec). L-Seryl-tRNA(Sec) + Selenophosphoric acid <=> L-Selenocysteinyl-tRNA(Sec) + Orthophosphate (R08219, EC 2.9.1.1). Catalysed by L-seryl-tRNA(Ser) seleniumtransferase: AR543_16745.
  Selenate => Adenylyl selenate. ATP + Selenate <=> Diphosphate + Adenylyl selenate (R04929, EC 2.7.7.4). Catalysed by sulfate adenylyltransferase: AR543_21785.
  L-Selenocysteine => L-Selenocystathionine. O-Phosphorylhomoserine + L-Selenocysteine <=> L-Selenocystathionine + Orthophosphate (R04944, EC 2.5.1.48). Catalysed by cystathionine gamma-synthase: AR543_09350.
  L-Selenocystathionine => Selenohomocysteine. L-Selenocystathionine + H2O <=> Selenohomocysteine + Ammonia + Pyruvate (R04941, EC 4.4.1.13). Catalysed by cysteine-S-conjugate beta-lyase: AR543_09355; cysteine-S-conjugate beta-lyase: AR543_20250.
  Selenohomocysteine => L-Selenomethionine. Selenohomocysteine + 5-Methyltetrahydropteroyltri-L-glutamate <=> L-Selenomethionine + Tetrahydropteroyltri-L-glutamate (R09365, EC 2.1.1.13, 2.1.1.14). Catalysed by 5-methyltetrahydropteroyltriglutamate--homocysteine methyltransferase: AR543_12275; methionine synthase / methylenetetrahydrofolate reductase (NADH): AR543_17460.
  L-Selenomethionine => Selenomethionyl-tRNA(Met). ATP + L-Selenomethionine + tRNA(Met) <=> AMP + Diphosphate + Selenomethionyl-tRNA(Met) (R04773, EC 6.1.1.10). Catalysed by methionyl-tRNA synthetase: AR543_17020.
  L-Selenocysteine => L-Selenocystathionine. O-Succinyl-L-homoserine + L-Selenocysteine <=> L-Selenocystathionine + Succinate (R04946, EC 2.5.1.48). Catalysed by cystathionine gamma-synthase: AR543_09350.
  Selenite => Hydrogen selenide. Hydrogen selenide + 3 NADP+ + 3 H2O <=> Selenite + 3 NADPH + 5 H+ (R03596, EC 1.8.1.9). Catalysed by thioredoxin reductase (NADPH): AR543_03590, AR543_21350, AR543_13515.
  Methylselenic acid => Methaneselenol. 2 NADPH + 2 H+ + Methylselenic acid <=> 2 NADP+ + 2 H2O + Methaneselenol (R09372, EC 1.8.1.9). Catalysed by thioredoxin reductase (NADPH): AR543_03590, AR543_21350, AR543_13515.
